beta-Alanine metabolism - Streptomyces okerensis
KEGG pathway soke00410
Organism: Streptomyces okerensis (Prokaryotes > Bacteria > Actinomycetota > Streptomyces)
Derived from the reference map by orthology, which does not show that the pathway is active here.
Only part of this genome's gene assignments is listed here.
Class: Metabolism > Metabolism of other amino acids

[Reactions]
3-Oxopropanoate => Acetyl-CoA. 3-Oxopropanoate + CoA + NAD+ <=> Acetyl-CoA + CO2 + NADH + H+ (R00705, EC 1.2.1.18, 1.2.1.27). Catalysed by malonate-semialdehyde dehydrogenase (acetylating) / methylmalonate-semialdehyde dehydrogenase: mmsA (ACE1N8_12560).
3-Oxopropanoate => Acetyl-CoA. 3-Oxopropanoate + CoA + NADP+ <=> Acetyl-CoA + CO2 + NADPH + H+ (R00706, EC 1.2.1.18). Catalysed by malonate-semialdehyde dehydrogenase (acetylating) / methylmalonate-semialdehyde dehydrogenase: mmsA.
beta-Alanine <=> 3-Oxopropanoate. beta-Alanine + 2-Oxoglutarate <=> 3-Oxopropanoate + L-Glutamate (R00908, EC 2.6.1.19). Catalysed by 4-aminobutyrate aminotransferase / (S)-3-amino-2-methylpropionate transaminase / 5-aminovalerate transaminase: gabT (ACE1N8_26150).
beta-Alanine => Pantothenate. ATP + (R)-Pantoate + beta-Alanine <=> AMP + Diphosphate + Pantothenate (R02473, EC 6.3.2.1). Catalysed by pantoate--beta-alanine ligase: panC (ACE1N8_19440).
L-Aspartate => beta-Alanine. L-Aspartate <=> beta-Alanine + CO2 (R00489, EC 4.1.1.11). Catalysed by aspartate 1-decarboxylase: panD (ACE1N8_32585).
5,6-Dihydrouracil <=> 3-Ureidopropionate. 5,6-Dihydrouracil + H2O <=> 3-Ureidopropionate (R02269, EC 3.5.2.2). Catalysed by dihydropyrimidinase: hydA (ACE1N8_29820).
3-Aminopropanal => beta-Alanine. 3-Aminopropanal + NAD+ + H2O <=> beta-Alanine + NADH + H+ (R00904, EC 1.2.1.3). Catalysed by aldehyde dehydrogenase (NAD+): ACE1N8_07030, ACE1N8_19260.
4-Aminobutyraldehyde => 4-Aminobutanoate. 4-Aminobutyraldehyde + NAD+ + H2O <=> 4-Aminobutanoate + NADH + H+ (R02549, EC 1.2.1.3). Catalysed by aldehyde dehydrogenase (NAD+): ACE1N8_07030, ACE1N8_19260.
